Pathway: Pyruvate metabolism - Solenopsis invicta (red fire ant)
KEGG pathway soc00620
Organism: Solenopsis invicta (red fire ant) (Eukaryotes > Animals > Insects > Hymenoptera)
Genes are placed on KEGG's reference pathway by orthology. The organism may not use every step.
Class: Metabolism > Carbohydrate metabolism

## Pyruvate oxidation, pyruvate => acetyl-CoA (module M00307, complete in this genome)
1) Pyruvate + Thiamin diphosphate => 2-(alpha-Hydroxyethyl)thiamine diphosphate. Pyruvate + Thiamin diphosphate <=> 2-(alpha-Hydroxyethyl)thiamine diphosphate + CO2 (R00014, EC 1.2.4.1). Catalysed by pyruvate dehydrogenase E1 component subunit alpha: 105204834, 105205527; pyruvate dehydrogenase E1 component subunit beta: 105198508, Pdhb (105203272).
2) 2-(alpha-Hydroxyethyl)thiamine diphosphate + Enzyme N6-(lipoyl)lysine <=> [Dihydrolipoyllysine-residue acetyltransferase] S-acetyldihydrolipoyllysine + Thiamin diphosphate (R03270, EC 1.2.4.1). Catalysed by pyruvate dehydrogenase E1 component subunit alpha: 105204834, 105205527; pyruvate dehydrogenase E1 component subunit beta: 105198508, Pdhb.
3) [Dihydrolipoyllysine-residue acetyltransferase] S-acetyldihydrolipoyllysine <=> Acetyl-CoA + Enzyme N6-(dihydrolipoyl)lysine. Acetyl-CoA + Enzyme N6-(dihydrolipoyl)lysine <=> CoA + [Dihydrolipoyllysine-residue acetyltransferase] S-acetyldihydrolipoyllysine (R02569, EC 2.3.1.12). Catalysed by pyruvate dehydrogenase E2 component (dihydrolipoyllysine-residue acetyltransferase): muc (105197159), 105199040.
* Alternative to steps 1-3: Pyruvate => Acetyl-CoA. Pyruvate + CoA + NAD+ <=> Acetyl-CoA + CO2 + NADH + H+ (R00209, EC 1.2.1.104). Catalysed by pyruvate dehydrogenase E1 component subunit alpha: 105204834, 105205527; pyruvate dehydrogenase E1 component subunit beta: 105198508, Pdhb; dihydrolipoyl dehydrogenase: 105198927; pyruvate dehydrogenase E2 component (dihydrolipoyllysine-residue acetyltransferase): muc, 105199040.
4) Enzyme N6-(dihydrolipoyl)lysine <=> Enzyme N6-(lipoyl)lysine. Enzyme N6-(dihydrolipoyl)lysine + NAD+ <=> Enzyme N6-(lipoyl)lysine + NADH + H+ (R07618, EC 1.8.1.4). Catalysed by dihydrolipoyl dehydrogenase: 105198927.

## Further reactions
* (S)-Malate <=> Pyruvate + CO2. (S)-Malate + NADP+ <=> Pyruvate + CO2 + NADPH + H+ (R00216, EC 1.1.1.40). Catalysed by malate dehydrogenase (oxaloacetate-decarboxylating)(NADP+): 105193860, Men (105195455).
* Oxaloacetate <=> (S)-Malate. (S)-Malate + NAD+ <=> Oxaloacetate + NADH + H+ (R00342, EC 1.1.1.37). Catalysed by malate dehydrogenase: Mdh1 (105204759); malate dehydrogenase: Mdh2 (105197882), 105202316.
* Phosphoenolpyruvate => Pyruvate. ATP + Pyruvate <=> ADP + Phosphoenolpyruvate (R00200, EC 2.7.1.40). Catalysed by pyruvate kinase: 105201593.
* Acetyl phosphate => Acetate. Acetyl phosphate + H2O <=> Acetate + Orthophosphate (R00317, EC 3.6.1.7). Catalysed by acylphosphatase: 105198671.
* Acetate <=> Acetyl adenylate. ATP + Acetate <=> Diphosphate + Acetyl adenylate (R00316, EC 6.2.1.1). Catalysed by acetyl-CoA synthetase: AcCoAS (105199849).
* Acetyl adenylate <=> Acetyl-CoA. Acetyl adenylate + CoA <=> AMP + Acetyl-CoA (R00236, EC 6.2.1.1). Catalysed by acetyl-CoA synthetase: AcCoAS.
* Acetyl-CoA => Acetoacetyl-CoA. 2 Acetyl-CoA <=> CoA + Acetoacetyl-CoA (R00238, EC 2.3.1.9). Catalysed by acetyl-CoA C-acetyltransferase: Acat2 (105195226), Acat1 (105196921).
* Pyruvate => Oxaloacetate. ATP + Pyruvate + HCO3- <=> ADP + Orthophosphate + Oxaloacetate (R00344, EC 6.4.1.1). Catalysed by pyruvate carboxylase: PCB (105192780).
* Acetyl-CoA => Malonyl-CoA. ATP + Acetyl-CoA + HCO3- <=> ADP + Orthophosphate + Malonyl-CoA (R00742, EC 6.4.1.2). Catalysed by acetyl-CoA carboxylase / biotin carboxylase 1: ACC (105193432).
* Phosphoenolpyruvate => Pyruvate. Nucleoside triphosphate + Pyruvate <=> NDP + Phosphoenolpyruvate (R02320, EC 2.7.1.40). Catalysed by pyruvate kinase: 105201593.
* Oxaloacetate <=> Phosphoenolpyruvate. GTP + Oxaloacetate <=> GDP + Phosphoenolpyruvate + CO2 (R00431, EC 4.1.1.32). Catalysed by phosphoenolpyruvate carboxykinase (GTP): 105192993.
* Oxaloacetate <=> Phosphoenolpyruvate. ITP + Oxaloacetate <=> IDP + Phosphoenolpyruvate + CO2 (R00726, EC 4.1.1.32). Catalysed by phosphoenolpyruvate carboxykinase (GTP): 105192993.
* (S)-Malate <=> Fumarate. (S)-Malate <=> Fumarate + H2O (R01082, EC 4.2.1.2). Catalysed by fumarate hydratase, class II: 105194402.
* (S)-Lactate <=> Pyruvate. (S)-Lactate + NAD+ <=> Pyruvate + NADH + H+ (R00703, EC 1.1.1.27). Catalysed by L-lactate dehydrogenase: 105201857, 105201858, 105201860.
* Ethanol <=> Acetaldehyde. Ethanol + NADP+ <=> Acetaldehyde + NADPH + H+ (R00746, EC 1.1.1.2). Catalysed by alcohol dehydrogenase (NADP+): 105196317, 105196318.
* Acetaldehyde <=> Acetate. Acetaldehyde + NAD+ + H2O <=> Acetate + NADH + H+ (R00710, EC 1.2.1.3). Catalysed by aldehyde dehydrogenase (NAD+): 105192904, Aldh (105197432); aldehyde dehydrogenase family 7 member A1: 105195464, 105206389, 120356859.
* Ethanol <=> Acetaldehyde. Ethanol + NAD+ <=> Acetaldehyde + NADH + H+ (R00754, EC 1.1.1.1). Catalysed by S-(hydroxymethyl)glutathione dehydrogenase / alcohol dehydrogenase: Fdh (105194743).
* (R)-S-Lactoylglutathione => (R)-Lactate. (R)-S-Lactoylglutathione + H2O <=> Glutathione + (R)-Lactate (R01736, EC 3.1.2.6). Catalysed by hydroxyacylglutathione hydrolase: 105205536.
* (R)-Lactaldehyde <=> Methylglyoxal. (R)-Lactaldehyde + NAD+ <=> Methylglyoxal + NADH + H+ (R02527, EC 1.1.1.79). Catalysed by glyoxylate/hydroxypyruvate reductase: 105194100, 105196609.
* (R)-S-Lactoylglutathione <=> Methylglyoxal. (R)-S-Lactoylglutathione <=> Glutathione + Methylglyoxal (R02530, EC 4.4.1.5). Catalysed by lactoylglutathione lyase: 105204629.

## Other genes on the map
* 105203075: fumarylacetoacetate hydrolase domain-containing protein 2A isoform X1 [K29029; EC 5.3.2.2]

## Compounds on the reference map, across all species
Pyruvate; Acetyl-CoA; Acetate; Oxaloacetate; Succinate; Formate; Thiamin diphosphate; Phosphoenolpyruvate; Malonyl-CoA; Acetaldehyde; Fumarate; (S)-Malate; (S)-Lactate; Acetyl phosphate; (R)-Lactate; Acetoacetyl-CoA; (S)-Lactaldehyde; Ethanol; Methylglyoxal; (R)-Lactaldehyde; (R)-2-Hydroxybutane-1,2,4-tricarboxylate; (R)-2-Ethylmalate; alpha-Isopropylmalate; Acetylenedicarboxylate; (R)-S-Lactoylglutathione; 2-Hydroxyethylenedicarboxylate; 2-(alpha-Hydroxyethyl)thiamine diphosphate; Acetyl adenylate; 2-Propylmalate; Enzyme N6-(lipoyl)lysine; Enzyme N6-(dihydrolipoyl)lysine; [Dihydrolipoyllysine-residue acetyltransferase] S-acetyldihydrolipoyllysine

## Modules complete in this genome
* Pyruvate oxidation, pyruvate => acetyl-CoA (M00307)

## Related pathways
* Glycolysis / Gluconeogenesis; Citrate cycle (TCA cycle); Fatty acid biosynthesis; Alanine, aspartate and glutamate metabolism; Glycine, serine and threonine metabolism; Glyoxylate and dicarboxylate metabolism; Propanoate metabolism; Butanoate metabolism; Nicotinate and nicotinamide metabolism
